Lipopolysaccharide Biosynthesis / Recycling in Thiomicrorhabdus chilensis DSM 12352
Subsystem of EMBL GEMs Thiomicrorhabdus chilensis DSM 12352, a genome-scale metabolic model of Thiomicrorhabdus chilensis DSM 12352. It holds 35 reactions and 24 genes.
The model file names no subsystems; reactions are grouped by the subsystem or pathway that their identifiers have in BiGG, VMH, KEGG or MetaCyc, so a group may be only a fragment of its pathway.

- D-Arabinose 5-phosphate + H2O + Phosphoenolpyruvate → 3-Deoxy-D-manno-octulosonate 8-phosphate + Phosphate in the cytosol. 3-deoxy -D-manno-octulosonic -acid 8-phosphate synthase (EC 2.5.1.55), encoded by WP_028486570.1.
- H2O + 3-Deoxy-D-manno-octulosonate 8-phosphate → 3-Deoxy-D-manno-2-octulosonate + Phosphate in the cytosol. 3-deoxy-manno-octulosonate-8-phosphatase (EC 3.1.3.45), encoded by WP_028486067.1.
- CTP + 3-Deoxy-D-manno-2-octulosonate → CMP-3-deoxy-D-manno-octulosonate + Diphosphate in the cytosol. 3-deoxy-manno-octulosonate cytidylyltransferase (EC 2.7.7.38), encoded by WP_028485650.1 or WP_028486413.1.
- CMP-3-deoxy-D-manno-octulosonate + 2,3,2'3'-Tetrakis(beta-hydroxymyristoyl)-D-glucosaminyl-1,6-beta-D-glucosamine 1,4'-bisphosphate → CMP + H+ + KDO-lipid IV(A) in the cytosol. 3-deoxy-D-manno-octulosonic acid transferase (EC 2.4.99.12), encoded by WP_028485649.1 or WP_028485981.1.
- CMP-3-deoxy-D-manno-octulosonate + KDO-lipid IV(A) → CMP + H+ + KDO(2)-lipid IV(A) in the cytosol. 3-deoxy-D-manno-octulosonic acid transferase (EC 2.4.99.13), encoded by WP_028485649.1 or WP_028485981.1.
- Dodecanoyl-ACP (n-C12:0ACP) + KDO(2)-lipid IV(A) → Acyl carrier protein + KDO(2)-lipid IV(A) with laurate in the cytosol. Endotoxin Synthesis (lauroyl transferase) (EC 2.3.1.241), encoded by WP_051347380.1.
- (R)-3-Hydroxytetradecanoyl-[acyl-carrier protein] + UDP-N-acetyl-D-glucosamine ⇌ Acyl carrier protein + UDP-3-O-(3-hydroxytetradecanoyl)-N-acetylglucosamine in the cytosol. UDP-N-acetylglucosamine acyltransferase (EC 2.3.1.129), encoded by WP_028486559.1 or (WP_028486559.1 and WP_028486849.1).
- H2O + UDP-3-O-(3-hydroxytetradecanoyl)-N-acetylglucosamine → Acetate + UDP-3-O-(3-hydroxytetradecanoyl)-D-glucosamine in the cytosol. UDP-3-O-acetylglucosamine deacetylase (EC 3.5.1.108), encoded by WP_028487031.1.
- (R)-3-Hydroxytetradecanoyl-[acyl-carrier protein] + UDP-3-O-(3-hydroxytetradecanoyl)-D-glucosamine → Acyl carrier protein + H+ + UDP-2,3-bis(3-hydroxytetradecanoyl)glucosamine in the cytosol. UDP-3-O-(3-hydroxymyristoyl)glucosamine acyltransferase (EC 2.3.1.191), encoded by WP_028486557.1.
- 2,3-Bis(3-hydroxytetradecanoyl)-beta-D-glucosaminyl 1-phosphate + UDP-2,3-bis(3-hydroxytetradecanoyl)glucosamine → H+ + Lipid A Disaccharide + UDP in the cytosol. Lipid A disaccaride synthase (EC 2.4.1.182), encoded by WP_084205717.1.
- ATP + Lipid A Disaccharide → ADP + H+ + 2,3,2'3'-Tetrakis(beta-hydroxymyristoyl)-D-glucosaminyl-1,6-beta-D-glucosamine 1,4'-bisphosphate in the cytosol. Tetraacyldisaccharide 4'kinase (EC 2.7.1.130), encoded by WP_028486411.1.
- H2O + UDP-2,3-bis(3-hydroxytetradecanoyl)glucosamine → 2 H+ + 2,3-Bis(3-hydroxytetradecanoyl)-beta-D-glucosaminyl 1-phosphate + UMP in the cytosol. UDP-sugar hydrolase (EC 3.6.1.54), encoded by WP_084205728.1 or WP_084205765.1.
- KDO(2)-lipid IV(A) with laurate + Myristoyl-ACP (n-C14:0ACP) → Acyl carrier protein + KDO(2)-lipid (A) in the cytosol. Endotoxin Synthesis (myristoyl transferase) (EC 2.3.1.243), no gene assigned.
- ADP-L-glycero-D-manno-heptose + KDO(2)-lipid (A) → ADP + H+ + Heptosyl-kdo2-lipidA in the cytosol. Heptosyltransferase I (LPS core synthesis) (EC 2.4), encoded by WP_028487125.1.
- ADP-L-glycero-D-manno-heptose + Heptosyl-kdo2-lipidA → ADP + H+ + Heptosyl-heptosyl-kdo2-lipidA in the cytosol. Heptosyltransferase II (LPS core synthesis) (EC 2), no gene assigned.
- Heptosyl-heptosyl-kdo2-lipidA + UDPglucose → H+ + UDP + Glucosyl-heptosyl-heptosyl-kdo2-lipidA in the cytosol. Glucosyltransferase (LPS core synthesis) (glucosyl-(1->4Hep1)-heptosyl-(1->3)-heptosyl-(1->5)-kdo2-lipidA), no gene assigned.
- ADP-L-glycero-D-manno-heptose + Glucosyl-heptosyl-heptosyl-kdo2-lipidA → ADP + H+ + Heptosyl-glucosyl-heptosyl-heptosyl-kdo2-lipidA in the cytosol. Heptosyltransferase (LPS core synthesis) (heptosyl-(1->3Hep2)-glucosyl-(1->4Hep1)-heptosyl-(1->3)-heptosyl-(1->5)-kdo2-lipidA), no gene assigned.
- ATP [cytosol] + H2O [cytosol] + Heptosyl-glucosyl-heptosyl-heptosyl-kdo2-lipidA [cytosol] → ADP [cytosol] + H+ [cytosol] + Phosphate [cytosol] + Heptosyl-glucosyl-heptosyl-heptosyl-kdo2-lipidA [periplasm]. Geobacter metallireucens modelified lipid A transport via ABC system (periplasm), encoded by WP_038150488.1.
- Undecaprenyl phosphate-4-amino-4-deoxy-L-arabinose + Heptosyl-glucosyl-heptosyl-heptosyl-kdo2-lipidA → Undecaprenyl phosphate + 4-Amino-4-deoxy-L-arabinose modified core oligosaccharide lipid A (G. metallireducens, variant 1) in the periplasm. 4-amino-4-deoxy-L-arabinotransferase (LPS lipid A modification, periplasmic face of membrane)), no gene assigned.
- ATP [cytosol] + H2O [cytosol] + 4-Amino-4-deoxy-L-arabinose modified core oligosaccharide lipid A (G. metallireducens, variant 1) [periplasm] → ADP [cytosol] + H+ [cytosol] + Phosphate [cytosol] + 4-Amino-4-deoxy-L-arabinose modified core oligosaccharide lipid A (G. metallireducens, variant 1) [extracellular space]. G. metallireducens core lipid A transport via ABC system (periplasm to extracellular), no gene assigned.
- Undecaprenyl phosphate [periplasm] → Undecaprenyl phosphate [cytosol]. Undecaprenyl phosphate transport (cytoplasm to periplasm), no gene assigned.
- ATP [cytosol] + H2O [cytosol] + KDO(2)-lipid (A) [cytosol] → ADP [cytosol] + H+ [cytosol] + Phosphate [cytosol] + KDO(2)-lipid (A) [periplasm]. Lipid A transport via ABC system (periplasm), encoded by WP_028487130.1 or WP_038150488.1.
- KDO(2)-lipid (A) [periplasm] → KDO(2)-lipid (A) [extracellular space]. Lipid A transport via vector (periplasm to extracellular), no gene assigned.
- Cis-hexadec-9-enoyl-[acyl-carrier protein] (n-C16:1) + KDO(2)-lipid IV(A) → Acyl carrier protein + KDO(2)-lipid IV(A) with palmitoleoyl in the cytosol. Endotoxin Synthesis (palmitoleoyl ACP), encoded by WP_051347380.1.
- KDO(2)-lipid IV(A) with palmitoleoyl + Myristoyl-ACP (n-C14:0ACP) → Acyl carrier protein + Cold adapted KDO(2)-lipid (A) in the cytosol. Endotoxin Synthesis (myristoyl transferase), no gene assigned.
- ATP [cytosol] + H2O [cytosol] + Cold adapted KDO(2)-lipid (A) [cytosol] → ADP [cytosol] + H+ [cytosol] + Phosphate [cytosol] + Cold adapted KDO(2)-lipid (A) [periplasm]. Lipid (cold) A transport via ABC system (periplasm), encoded by WP_028487130.1.
- Cold adapted KDO(2)-lipid (A) [periplasm] → Cold adapted KDO(2)-lipid (A) [extracellular space]. Cold lipid A transport via vector (periplasm to extracellular), no gene assigned.
- Sedoheptulose 7-phosphate → D-Glycero-D-manno-heptose 7-phosphate in the cytosol. Sedoheptulose 7-phosphate isomerase (EC 5.3.1.28), encoded by WP_051347142.1.
- ATP + D-Glycero-D-manno-heptose 7-phosphate → ADP + D-Glycero-D-manno-heptose 1,7-bisphosphate + H+ in the cytosol. D-glycero-D-manno-heptose 7-phosphate kinase, encoded by WP_028485984.1.
- D-Glycero-D-manno-heptose 1,7-bisphosphate + H2O → D-Glycero-D-manno-heptose 1-phosphate + Phosphate in the cytosol. D-glycero-D-manno-heptose 1,7-bisphosphate phosphatase, encoded by WP_028486857.1.
- ATP + D-Glycero-D-manno-heptose 1-phosphate + H+ → ADP-D-glycero-D-manno-heptose + Diphosphate in the cytosol. D-glycero-D-manno-hepose 1-phosphate adenyltransferase (EC 2.7.7.70), encoded by WP_028485984.1.
- ADP-D-glycero-D-manno-heptose → ADP-L-glycero-D-manno-heptose in the cytosol. ADP-D-glycero-D-manno-heptose epimerase (EC 5.1.3.20), encoded by WP_028487126.1.
- NAD+ + UDP-D-glucuronate → CO2 + NADH + UDP-4-keto-pyranose in the cytosol. UDP-glucuronate C-4'' decarboxylase (EC 1.1.1.305), no gene assigned.
- L-Glutamate + UDP-4-keto-pyranose ⇌ 2-Oxoglutarate + Uridine 5''-diphospho-{beta}-4-deoxy-4-amino-L-arabinose in the cytosol. UDP-4''-ketopentose:UDP-4-amino-4-deoxy-L-arabinose aminotransferase (EC 2.6.1.87), encoded by WP_028485652.1 or WP_051347352.1.
- Undecaprenyl phosphate-4-amino-4-deoxy-L-arabinose [cytosol] → Undecaprenyl phosphate-4-amino-4-deoxy-L-arabinose [periplasm]. Transport (cytoplasm to periplasm), no gene assigned.